Polypeptide chain elongation in Oenococcus oeni PSU-1

Class: Protein biosynthesis. Proteins placed by automatic annotation (unreviewed entries).

Other members. Genes: efp (OEOE_1240, Q04EK6)
